L-arginine biosynthesis in Corynebacterium glyciniphilum AJ 3170

Class: Amino-acid biosynthesis. Proteins placed by automatic annotation (unreviewed entries).

Sub-pathway: N(2)-acetyl-L-ornithine from L-glutamate
Step 1 of 4: amino-acid N-acetyltransferase (EC 2.3.1.1); glutamate N-acetyltransferase (EC 2.3.1.35). Genes: argJ (CGLY_09265, X5DMH8)
  L-glutamate + acetyl-CoA = N-acetyl-L-glutamate + CoA + H(+) [RHEA:24292]
  N(2)-acetyl-L-ornithine + L-glutamate = N-acetyl-L-glutamate + L-ornithine [RHEA:15349]
Step 2 of 4: acetylglutamate kinase (EC 2.7.2.8). Genes: argB (CGLY_09260, X5DUI4)
  N-acetyl-L-glutamate + ATP = N-acetyl-L-glutamyl 5-phosphate + ADP [RHEA:14629]
Step 3 of 4: N-acetyl-gamma-glutamyl-phosphate reductase (EC 1.2.1.38). Genes: argC (CGLY_09270, X5DSP9)
  N-acetyl-L-glutamate 5-semialdehyde + phosphate + NADP(+) = N-acetyl-L-glutamyl 5-phosphate + NADPH + H(+) [RHEA:21588]
Step 4 of 4: acetylornithine transaminase (EC 2.6.1.11). Genes: argD (CGLY_09255, X5ECJ2)
  N(2)-acetyl-L-ornithine + 2-oxoglutarate = N-acetyl-L-glutamate 5-semialdehyde + L-glutamate [RHEA:18049]

Sub-pathway: carbamoyl phosphate from bicarbonate
Step 1 of 1: carbamoyl-phosphate synthase (glutamine-hydrolyzing) (EC 6.3.5.5). Genes: carA (CGLY_08330, X5EBU9)
  hydrogencarbonate + L-glutamine + 2 ATP + H2O = carbamoyl phosphate + L-glutamate + 2 ADP + phosphate + 2 H(+) [RHEA:18633]
  L-glutamine + H2O = L-glutamate + NH4(+) [RHEA:15889]
Step 1 of 1: carbamoyl-phosphate synthase (glutamine-hydrolyzing) (EC 6.3.5.5); carbamoyl-phosphate synthase (ammonia) (EC 6.3.4.16). Genes: carB (CGLY_08335, X5DTV9)
  hydrogencarbonate + L-glutamine + 2 ATP + H2O = carbamoyl phosphate + L-glutamate + 2 ADP + phosphate + 2 H(+) [RHEA:18633]
  hydrogencarbonate + NH4(+) + 2 ATP = carbamoyl phosphate + 2 ADP + phosphate + 2 H(+) [RHEA:18029]

Sub-pathway: L-arginine from L-ornithine and carbamoyl phosphate
Step 2 of 3: argininosuccinate synthase (EC 6.3.4.5). Genes: argG (CGLY_09240, X5DMH4)
  L-citrulline + L-aspartate + ATP = 2-(N(omega)-L-arginino)succinate + AMP + diphosphate + H(+) [RHEA:10932]
Step 3 of 3: argininosuccinate lyase (EC 4.3.2.1). Genes: argH (CGLY_09235, X5DUH6)
  2-(N(omega)-L-arginino)succinate = fumarate + L-arginine [RHEA:24020]

Not placed at a step:
Other members. Genes: argR (CGLY_09245, X5DSP3)
